Pathway: Selenocompound metabolism - Metamycoplasma alkalescens
KEGG pathway mala00450
Organism: Metamycoplasma alkalescens (Prokaryotes > Bacteria > Mycoplasmatota > Metamycoplasma)
The steps and any description are KEGG's general ones. This genome's genes are matched to them by orthology.
Class: Metabolism > Metabolism of other amino acids

[Reactions]
L-Selenocysteine => L-Alanine + Hydrogen selenide. L-Selenocysteine + Reduced acceptor <=> Hydrogen selenide + L-Alanine + Acceptor (R03599, EC 4.4.1.16). Catalysed by cysteine desulfurase / selenocysteine lyase: csd (NCTC10135_01181), sufS (NCTC10135_01182).
Selenite => Hydrogen selenide. Hydrogen selenide + 3 NADP+ + 3 H2O <=> Selenite + 3 NADPH + 5 H+ (R03596, EC 1.8.1.9). Catalysed by thioredoxin reductase (NADPH): trxB (NCTC10135_00453).
Methylselenic acid => Methaneselenol. 2 NADPH + 2 H+ + Methylselenic acid <=> 2 NADP+ + 2 H2O + Methaneselenol (R09372, EC 1.8.1.9). Catalysed by thioredoxin reductase (NADPH): trxB.
